Pathway: Protein export - Phyllostomus discolor (pale spear-nosed bat)
KEGG pathway pdic03060
Organism: Phyllostomus discolor (pale spear-nosed bat) (Eukaryotes > Animals > Mammals > Chiroptera)
Projected from a reference pathway through KEGG orthologs, so not all of it need apply to this organism.
Class: Genetic Information Processing > Folding, sorting and degradation

The protein export is the active transport of proteins from the cytoplasm to the exterior of the cell, or to the periplasmic compartment in Gram-negative bacteria. The sec dependent pathway is the general protein export system that transports newly synthesized proteins into or across the cell membrane. The translocation channel is formed from a conserved trimeric membrane protein complex, called the Sec61/SecY complex. The twin-arginine translocation (Tat) pathway is another protein transport system that transports folded proteins in bacteria, archaea, and chloroplasts. Many Tat systems comprise three functionally different membrane proteins, TatA, TatB, and TatC, but TatA and TatE seem to have overlapping functions, with TatA having by far the more important role.

## Genes
* GET3 (114503689): ATPase GET3 isoform X1 [K01551; EC 7.3.2.7, 7.3.-.-]
* SRP14 (114492283): signal recognition particle subunit SRP14 [K03104]
* 118502182: signal recognition particle subunit SRP14 [K03104]
* SRP19 (114493437): signal recognition particle subunit SRP19 [K03105]
* SRP54 (114492603): signal recognition particle 54 kDa protein [K03106; EC 3.6.5.4]
* SRP68 (114504117): signal recognition particle subunit SRP68 [K03107]
* SRP72 (114491669): signal recognition particle subunit SRP72 [K03108]
* SRP9 (114512340): signal recognition particle subunit SRP9 [K03109]
* OXA1L (114492829): YidC/Oxa1 family membrane protein insertase [K03217]
* 114498054: protein transport protein Sec61 subunit gamma-like [K07342]
* 114505562: protein transport protein Sec61 subunit gamma-like [K07342]
* SEC61B (114502029): protein transport protein SEC61 subunit beta [K09481]
* 114512659: protein transport protein SEC61 subunit beta [K09481]
* HSPA5 (114513346): endoplasmic reticulum chaperone BiP [K09490; EC 5.6.1.10]
* SEC63 (114493830): translocation protein SEC63 [K09540]
* IMMP1L (114499762): mitochondrial inner membrane protease subunit 1 [K09647; EC 3.4.21.-]
* IMMP2L (114507687): mitochondrial inner membrane protease subunit 2 [K09648; EC 3.4.21.-]
* SEC61A2 (114491305): protein transport protein SEC61 subunit alpha [K10956]
* SEC61A1 (114506230): protein transport protein SEC61 subunit alpha [K10956]
* SEC62 (114489088): translocation protein SEC62 [K12275]
* SPCS1 (114501964): signal peptidase complex subunit 1 [K12946; EC 3.4.-.-]
* SPCS2 (114499896): signal peptidase complex subunit 2 [K12947; EC 3.4.-.-]
* SPCS3 (114508582): signal peptidase complex subunit 3 [K12948; EC 3.4.-.-]
* SEC11A (114488571): signal peptidase complex catalytic subunit SEC11A [K13280; EC 3.4.21.89]
* SEC11C (114506433): signal peptidase complex catalytic subunit SEC11C [K13280; EC 3.4.21.89]
* SRPRA (114510438): signal recognition particle receptor subunit alpha [K13431]
* SGTA (114503513): small glutamine-rich tetratricopeptide repeat-containing protein alpha [K16365]
* GET1 (114490476): tail-anchored protein insertion receptor [K22384]
* GET4 (114510261): Golgi to ER traffic protein 4 [K23387]
* UBL4B (114489219): ubiquitin-like protein 4 [K23388]
* UBL4A (114505160): ubiquitin-like protein 4 [K23388]
* BAG6 (114495315): large proline-rich protein BAG6 [K23390]
* TMEM208 (114488152): SRP-independent targeting protein 2 [K27164]
